Type V secretion system in Treponema pallidum sub pallidum Sea 81-4

Genome GCF_000604125.1 (Spirochaetota); 1 of 4 orthologous groups present.

- TamB, Autotransporter translocation and assembly protein TamB (COG2911): TPSEA814_RS01600 (WP_014342370.1, 1468 aa)
Not found in this genome: FhaC (COG2831), Hia (COG5295), EstA (COG5571)
